Organism: Brucepastera parasyntrophica RmG11, genome GCF_022376835.1 (Spirochaetota); 1 of 7 orthologous groups of one pathway present.

- NqrF, Na+-transporting NADH:ubiquinone oxidoreductase, subunit NqrF (COG2871; EC 7.2.1.1): K7I13_RS11020 (WP_255945592.1, 391 aa)
Not found in this genome: NqrA (COG1726), NqrB (COG1805), NqrC (COG2869), NqrD (COG1347), NqrE (COG2209), NqrM (COG2991)

Pathway or system: Na+-translocating NADH dehydrogenase.
